A KEGG organism pathway
Organism: Shewanella bicestrii (Prokaryotes > Bacteria > other Gammaproteobacteria > Shewanella)
Derived from the reference map by orthology, which does not show that the pathway is active here.

## Reactions
  trans-3-Chloro-2-propene-1-ol => trans-3-Chloroallyl aldehyde. trans-3-Chloro-2-propene-1-ol + NAD+ <=> trans-3-Chloroallyl aldehyde + NADH + H+ (R05233, EC 1.1.1.1). Catalysed by S-(hydroxymethyl)glutathione dehydrogenase / alcohol dehydrogenase: CF168_11530; acetaldehyde dehydrogenase / alcohol dehydrogenase: CF168_11780; alcohol dehydrogenase: CF168_06210.
  cis-3-Chloro-2-propene-1-ol => cis-3-Chloroallyl aldehyde. cis-3-Chloro-2-propene-1-ol + NAD+ <=> cis-3-Chloroallyl aldehyde + NADH + H+ (R05234, EC 1.1.1.1). Catalysed by S-(hydroxymethyl)glutathione dehydrogenase / alcohol dehydrogenase: CF168_11530; acetaldehyde dehydrogenase / alcohol dehydrogenase: CF168_11780; alcohol dehydrogenase: CF168_06210.

Name of this pathway: Chloroalkane and chloroalkene degradation - Shewanella bicestrii
KEGG pathway sbj00625
Class: Metabolism > Xenobiotics biodegradation and metabolism
